Organism: Cenchrus purpureus
Source: MapMan bin assignment (PLAZA 5.0)

Genes assigned to this bin (6):
GWHGAORA008204, GWHGAORA022689, GWHGAORA061876, GWHGAORA061921, GWHGAORA064660, GWHGAORA064661

MapMan bin: Solute transport > carrier-mediated transport > VIT family > metal cation transporter (VIT)
Identifier: 24.2.12.1
Parent bin: Solute transport > carrier-mediated transport > VIT family
